EMBL GEMs Okibacterium fritillariae VKM Ac 2059: Cofactor and Prosthetic Group Biosynthesis
Organism: Okibacterium fritillariae VKM Ac 2059
97 reactions and 77 genes.
The model file names no subsystems; reactions are grouped by the subsystem or pathway that their identifiers have in BiGG, VMH, KEGG or MetaCyc, so a group may be only a fragment of its pathway.

1. 4-aminobenzoate synthase (ADCL), EC 4.1.3.38
   4-amino-4-deoxychorismate => 4-Aminobenzoate + H+ + Pyruvate  (cytosol)
   Genes: WP_079727968.1 or WP_079728057.1

2. Dihydropteroate synthase (DHPS2), EC 2.5.1.15
   4-Aminobenzoate + 6-hydroxymethyl-dihydropterin pyrophosphate => Dihydropteroate + Diphosphate  (cytosol)
   Genes: WP_079728520.1

3. Dihydrofolate synthase (DHFS), EC 6.3.2.17
   ATP + Dihydropteroate + L-Glutamate => ADP + 7,8-Dihydrofolate + H+ + Phosphate  (cytosol)
   Genes: WP_079727423.1

4. Dihydrofolate reductase (DHFR), EC 1.5.1.3
   7,8-Dihydrofolate + H+ + NADPH <=> NADP+ + 5,6,7,8-Tetrahydrofolate  (cytosol)

5. 1-deoxy-D-xylulose 5-phosphate synthase (DXPS), EC 2.2.1.7
   Glyceraldehyde 3-phosphate + H+ + Pyruvate => CO2 + 1-deoxy-D-xylulose 5-phosphate  (cytosol)
   Genes: WP_079727515.1

6. 1-deoxy-D-xylulose reductoisomerase (DXPRIi), EC 1.1.1.267
   1-deoxy-D-xylulose 5-phosphate + H+ + NADPH => 2-C-methyl-D-erythritol 4-phosphate + NADP+  (cytosol)
   Genes: WP_079728372.1

7. 2-C-methyl-D-erythritol 4-phosphate cytidylyltransferase (MEPCT), EC 2.7.7.60
   2-C-methyl-D-erythritol 4-phosphate + CTP + H+ => 4-(cytidine 5'-diphospho)-2-C-methyl-D-erythritol + Diphosphate  (cytosol)

8. 4-(cytidine 5'-diphospho)-2-C-methyl-D-erythritol kinase (CDPMEK), EC 2.7.1.148
   4-(cytidine 5'-diphospho)-2-C-methyl-D-erythritol + ATP => 2-phospho-4-(cytidine 5'-diphospho)-2-C-methyl-D-erythritol + ADP + H+  (cytosol)
   Genes: WP_079727142.1

9. 2-C-methyl-D-erythritol 2,4-cyclodiphosphate synthase (MECDPS), EC 4.6.1.12
   2-phospho-4-(cytidine 5'-diphospho)-2-C-methyl-D-erythritol => 2-C-methyl-D-erythritol 2,4-cyclodiphosphate + CMP  (cytosol)
   Genes: WP_079727048.1

10. 2C-methyl-D-erythritol 2,4 cyclodiphosphate dehydratase (MECDPDH2)
   2-C-methyl-D-erythritol 2,4-cyclodiphosphate + NADH => 1-hydroxy-2-methyl-2-(E)-butenyl 4-diphosphate + H2O + NAD+  (cytosol)
   Genes: WP_077055397.1

11. 1-hydroxy-2-methyl-2-(E)-butenyl 4-diphosphate reductase (dmpp) (DMPPS), EC 1.17.1.2
   H+ + 1-hydroxy-2-methyl-2-(E)-butenyl 4-diphosphate + NADH => Dimethylallyl diphosphate + H2O + NAD+  (cytosol)
   Genes: WP_077053200.1 or WP_077053598.1

12. Dimethylallyltranstransferase (DMATT), EC 2.5.1.1
   Dimethylallyl diphosphate + Isopentenyl diphosphate => Geranyl diphosphate + Diphosphate  (cytosol)
   Genes: WP_079726895.1 or WP_079728841.1

13. Geranyltranstransferase (GRTT), EC 2.5.1.10
   Geranyl diphosphate + Isopentenyl diphosphate => Farnesyl diphosphate + Diphosphate  (cytosol)
   Genes: WP_079726895.1 or WP_079727183.1 or WP_079728841.1

14. Heme O synthase (HEMEOS), EC 2.5.1.-
   Farnesyl diphosphate + H2O + Protoheme => Heme O + Diphosphate  (cytosol)

15. Octaprenyl pyrophosphate synthase (OCTDPS), EC 2.5.1.90
   Farnesyl diphosphate + 5 Isopentenyl diphosphate => All-trans-Octaprenyl diphosphate + 5 Diphosphate  (cytosol)
   Genes: WP_079726895.1

16. 1,4-dihydroxy-2-naphthoate octaprenyltransferase (DHNAOT)
   1,4-Dihydroxy-2-naphthoate + All-trans-Octaprenyl diphosphate => 2-Demethylmenaquinone 8 + CO2 + H+ + Diphosphate  (cytosol)
   Genes: WP_079726888.1

17. Isopentenyl-diphosphate D-isomerase (IPDDI), EC 5.3.3.2
   Isopentenyl diphosphate <=> Dimethylallyl diphosphate  (cytosol)
   Genes: WP_079728842.1

18. 1-hydroxy-2-methyl-2-(E)-butenyl 4-diphosphate reductase (ipdp) (IPDPS), EC 1.17.1.2
   H+ + 1-hydroxy-2-methyl-2-(E)-butenyl 4-diphosphate + NADH => H2O + Isopentenyl diphosphate + NAD+  (cytosol)
   Genes: WP_077053200.1 or WP_077053598.1

19. Pyridoxine 5'-phosphate synthase (PDX5PS)
   1-deoxy-D-xylulose 5-phosphate + NAD+ + O-Phospho-4-hydroxy-L-threonine => CO2 + H+ + 2 H2O + NADH + Pyridoxine 5'-phosphate + Phosphate  (cytosol)

20. Pyridoxine 5'-phosphate oxidase (PDX5POi), EC 1.4.3.5
   O2 + Pyridoxine 5'-phosphate => Hydrogen peroxide + Pyridoxal 5'-phosphate  (cytosol)
   Genes: WP_079727991.1

21. Pyridoxine 5-phosphate phosphatase (PDXPP), EC 3.1.3.74
   H2O + Pyridoxine 5'-phosphate => Phosphate + Pyridoxine  (cytosol)
   Genes: WP_077054807.1 or WP_079726851.1

22. Pyridoxine kinase (PYDXNK), EC 2.7.1.35
   ATP + Pyridoxine => ADP + H+ + Pyridoxine 5'-phosphate  (cytosol)

23. L-aspartate oxidase (ASPO3)
   L-Aspartate + Ubiquinone-8 => H+ + Iminoaspartate + Ubiquinol-8  (cytosol)
   Genes: WP_079727208.1

24. Quinolinate synthase (QULNS), EC 2.5.1.72
   Dihydroxyacetone phosphate + Iminoaspartate => 2 H2O + Phosphate + Quinolinate  (cytosol)
   Genes: WP_079727209.1

25. Nicotinate-nucleotide diphosphorylase (carboxylating) (NNDPR), EC 2.4.2.19
   2 H+ + 5-Phospho-alpha-D-ribose 1-diphosphate + Quinolinate => CO2 + Nicotinate D-ribonucleotide + Diphosphate  (cytosol)
   Genes: WP_079727207.1

26. L-aspartate oxidase (ASPO4)
   L-Aspartate + Menaquinone 8 => H+ + Iminoaspartate + Menaquinol 8  (cytosol)
   Genes: WP_079727208.1

27. L-aspartate oxidase (ASPO5), EC 1.5.99
   L-Aspartate + Fumarate => H+ + Iminoaspartate + Succinate  (cytosol)
   Genes: WP_079727208.1

28. L-aspartate oxidase (ASPO6), EC 1.4.3.16
   L-Aspartate + O2 => H+ + Hydrogen peroxide + Iminoaspartate  (cytosol)
   Genes: WP_079727208.1

29. 3,4-Dihydroxy-2-butanone-4-phosphate synthase (DB4PS), EC 4.1.99.12
   D-Ribulose 5-phosphate => 3,4-dihydroxy-2-butanone 4-phosphate + Formate + H+  (cytosol)

30. Riboflavin synthase (RBFSa), EC 2.5.1.78
   4-(1-D-Ribitylamino)-5-aminouracil + 3,4-dihydroxy-2-butanone 4-phosphate => 6,7-Dimethyl-8-(1-D-ribityl)lumazine + 2 H2O + Phosphate  (cytosol)
   Genes: WP_079728216.1 and WP_079728218.1

31. Riboflavin synthase (RBFSb), EC 2.5.1.9
   2 6,7-Dimethyl-8-(1-D-ribityl)lumazine => 4-(1-D-Ribitylamino)-5-aminouracil + Riboflavin  (cytosol)
   Genes: WP_079728216.1 and WP_079728218.1

32. Riboflavin kinase (RBFK), EC 2.7.1.26
   ATP + Riboflavin => ADP + FMN + H+  (cytosol)
   Genes: WP_079727630.1 or WP_079728488.1

33. FMN adenylyltransferase (FMNAT), EC 2.7.7.2
   ATP + FMN + H+ => FAD + Diphosphate  (cytosol)
   Genes: WP_079728488.1

34. FMN reductase (FMNRx), EC 1.5.1.42
   FMN + H+ + NADH => Reduced FMN + NAD+  (cytosol)
   Genes: WP_079726317.1 or WP_079726352.1

35. FMN reductase (FMNRx2), EC 1.5.1.39
   FMN + H+ + NADPH => Reduced FMN + NADP+  (cytosol)
   Genes: WP_079726317.1

36. 1-Deoxy-D-xylulose kinase (DXYLK), EC 2.7.1
   ATP + 1-deoxy-D-xylulose => ADP + 1-deoxy-D-xylulose 5-phosphate + H+  (cytosol)
   Genes: WP_079726616.1 or WP_079726953.1

37. Erythrose 4-phosphate dehydrogenase (E4PD), EC 1.2.1.72
   D-Erythrose 4-phosphate + H2O + NAD+ <=> 4-Phospho-D-erythronate + 2 H+ + NADH  (cytosol)

38. Erythronate 4-phosphate (4per) dehydrogenase (PERD), EC 1.1.1.290
   4-Phospho-D-erythronate + NAD+ <=> H+ + NADH + 2-Oxo-3-hydroxy-4-phosphobutanoate  (cytosol)

39. O-Phospho-4-hydroxy-L-threonine:2-oxoglutarate aminotransferase (OHPBAT), EC 2.6.1.52
   L-Glutamate + 2-Oxo-3-hydroxy-4-phosphobutanoate <=> 2-Oxoglutarate + O-Phospho-4-hydroxy-L-threonine  (cytosol)
   Genes: WP_079727064.1

40. 2-oxoglutarate decarboxylase (OXGDC2), EC 4.1.1.71
   2-Oxoglutarate + H+ + Thiamine diphosphate => CO2 + Succinate semialdehyde-thiamin diphosphate anion  (cytosol)
   Genes: WP_079726891.1

41. 2-succinyl-6-hydroxy-2,4-cyclohexadiene 1-carboxylate synthase (SHCHCS2)
   Isochorismate + Succinate semialdehyde-thiamin diphosphate anion => 2-Succinyl-6-hydroxy-2,4-cyclohexadiene-1-carboxylate + Pyruvate + Thiamine diphosphate  (cytosol)
   Genes: WP_079726891.1

42. O-succinylbenzoate-CoA synthase (SUCBZS), EC 4.2.1.113
   2-Succinyl-6-hydroxy-2,4-cyclohexadiene-1-carboxylate => H2O + O-Succinylbenzoate  (cytosol)
   Genes: WP_079726885.1

43. O-succinylbenzoate-CoA ligase (SUCBZL), EC 6.2.1.26
   ATP + CoA + O-Succinylbenzoate => AMP + Diphosphate + O-Succinylbenzoyl-CoA  (cytosol)
   Genes: WP_079726887.1

44. Naphthoate synthase (NPHS), EC 4.1.3.36
   O-Succinylbenzoyl-CoA => CoA + 1,4-Dihydroxy-2-naphthoate  (cytosol)
   Genes: WP_079726886.1

45. 4-Hydroxy-L-threonine synthase (4HTHRS), EC 4.2.3.1
   H2O + O-Phospho-4-hydroxy-L-threonine => 4-Hydroxy-L-threonine + Phosphate  (cytosol)
   Genes: WP_079728351.1

46. FAD reductase (FADRx), EC 1.5.1.45
   FAD + H+ + NADH => FADH2 + NAD+  (cytosol)
   Genes: WP_079726468.1

47. GDP diphosphokinase (GDPDPK), EC 2.7.6.5
   ATP + GDP => AMP + H+ + Guanosine 3',5'-bis(diphosphate)  (cytosol)

48. Guanosine-3',5'-bis(diphosphate) 3'-diphosphatase (PPGPPDP), EC 3.1.7.2
   H2O + Guanosine 3',5'-bis(diphosphate) => GDP + Diphosphate  (cytosol)
   Genes: WP_079727157.1

49. Glutathione oxidoreductase (GTHOr), EC 1.8.1.7
   Oxidized glutathione + H+ + NADPH <=> 2 Reduced glutathione + NADP+  (cytosol)

50. GTP cyclohydrolase I (GTPCI), EC 3.5.4.16
   GTP + H2O => 2-Amino-4-hydroxy-6-(erythro-1,2,3-trihydroxypropyl)dihydropteridine triphosphate + Formate + H+  (cytosol)
   Genes: WP_079728521.1

51. Dihydroneopterin triphosphate pyrophosphatase (DNTPPA), EC 3.6.1.67
   2-Amino-4-hydroxy-6-(erythro-1,2,3-trihydroxypropyl)dihydropteridine triphosphate + H2O => Dihydroneopterin monophosphate + H+ + Diphosphate  (cytosol)
   Genes: WP_079727999.1 or WP_079728529.1

52. Dihydroneopterin monophosphate dephosphorylase (DNMPPA), EC 3.6.1.-
   Dihydroneopterin monophosphate + H2O => Dihydroneopterin + Phosphate  (cytosol)
   Genes: WP_079728529.1

53. Dihydroneopterin aldolase reversible (DHNPA2r), EC 4.1.2.25
   Dihydroneopterin <=> 6-hydroxymethyl dihydropterin + Glycolaldehyde  (cytosol)
   Genes: WP_079728853.1

54. 6-hydroxymethyl-dihydropterin pyrophosphokinase (HPPK2), EC 2.7.6.3
   6-hydroxymethyl dihydropterin + ATP => 6-hydroxymethyl-dihydropterin pyrophosphate + AMP + H+  (cytosol)
   Genes: WP_079728519.1

55. GTP cyclohydrolase II (25drapp) (GTPCII2), EC 3.5.4.25
   GTP + 3 H2O => 2,5-Diamino-6-(ribosylamino)-4-(3H)-pyrimidinone 5'-phosphate + Formate + 2 H+ + Diphosphate  (cytosol)

56. Diaminohydroxyphosphoribosylaminopryrimidine deaminase (25drapp) (DHPPDA2), EC 3.5.4.26
   2,5-Diamino-6-(ribosylamino)-4-(3H)-pyrimidinone 5'-phosphate + H+ + H2O => 5-Amino-6-(5'-phosphoribosylamino)uracil + Ammonium  (cytosol)
   Genes: WP_079728219.1

57. 5-amino-6-(5-phosphoribosylamino)uracil reductase (APRAUR), EC 1.1.1.193
   5-Amino-6-(5'-phosphoribosylamino)uracil + H+ + NADPH => 5-Amino-6-(5'-phosphoribitylamino)uracil + NADP+  (cytosol)
   Genes: WP_079727520.1

58. Pyrimidine phosphatase (PMDPHT), EC 3.1.3.-
   5-Amino-6-(5'-phosphoribitylamino)uracil + H2O => 4-(1-D-Ribitylamino)-5-aminouracil + Phosphate  (cytosol)

59. GTP diphosphokinase (GTPDPK), EC 2.7.6.5
   ATP + GTP => AMP + Guanosine 3'-diphosphate 5'-triphosphate + H+  (cytosol)
   Genes: WP_079727551.1

60. Guanosine 3'-diphosphate 5'-triphosphate 3'-diphosphatase (GDPTPDP), EC 3.1.7.2
   Guanosine 3'-diphosphate 5'-triphosphate + H2O => GTP + Diphosphate  (cytosol)
   Genes: WP_079727157.1

61. Hydroxyethylthiazole kinase (HETZK), EC 2.7.1.50
   4-Methyl-5-(2-hydroxyethyl)-thiazole + ATP => 4-Methyl-5-(2-phosphoethyl)-thiazole + ADP + H+  (cytosol)
   Genes: WP_079727905.1

62. Thiamine-phosphate diphosphorylase (TMPPP), EC 2.5.1.3
   2-Methyl-4-amino-5-hydroxymethylpyrimidine diphosphate + 4-Methyl-5-(2-phosphoethyl)-thiazole + H+ => Diphosphate + Thiamin monophosphate  (cytosol)
   Genes: WP_079726940.1

63. Thiamine-phosphate kinase (TMPK), EC 2.7.4.16
   ATP + Thiamin monophosphate => ADP + Thiamine diphosphate  (cytosol)
   Genes: WP_079727333.1

64. Hydroxymethylpyrimidine kinase (ATP) (HMPK1), EC 2.7.1.49
   4-Amino-5-hydroxymethyl-2-methylpyrimidine + ATP => 4-Amino-2-methyl-5-phosphomethylpyrimidine + ADP + H+  (cytosol)
   Genes: WP_079726939.1

65. Phosphomethylpyrimidine kinase (PMPK), EC 2.7.4.7
   4-Amino-2-methyl-5-phosphomethylpyrimidine + ATP => 2-Methyl-4-amino-5-hydroxymethylpyrimidine diphosphate + ADP  (cytosol)
   Genes: WP_079726939.1

66. Isochorismate synthase (ICHORS), EC 5.4.4.2
   Chorismate <=> Isochorismate  (cytosol)
   Genes: WP_079726893.1

67. Isochorismatase (ICHORT), EC 3.3.2.1
   H2O + Isochorismate => 2,3-Dihydro-2,3-dihydroxybenzoate + Pyruvate  (cytosol)

68. 2,3-dihydro-2,3-dihydroxybenzoate dehydrogenase (DHBD), EC 1.3.1.28
   2,3-Dihydro-2,3-dihydroxybenzoate + NAD+ <=> 2,3-Dihydroxybenzoate + H+ + NADH  (cytosol)
   Genes: WP_079728540.1

69. 2,3-dihydroxybenzoate adenylate synthase (DHBSr), EC 2.7.7.58
   2,3-Dihydroxybenzoate + ATP => (2,3-Dihydroxybenzoyl)adenylate + Diphosphate  (cytosol)

70. Enterochelin synthase (ENTCS_1)
   3 (2,3-Dihydroxybenzoyl)adenylate + 3 L-seryl-AMP => 6 AMP + Enterochelin + 6 H+  (cytosol)

71. 3-methyl-2-oxobutanoate hydroxymethyltransferase (MOHMT), EC 2.1.2.11
   3-Methyl-2-oxobutanoate + H2O + 5,10-Methylenetetrahydrofolate => 2-Dehydropantoate + 5,6,7,8-Tetrahydrofolate  (cytosol)

72. 2-dehydropantoate 2-reductase (DPR), EC 1.1.1.169
   2-Dehydropantoate + H+ + NADPH => NADP+ + (R)-Pantoate  (cytosol)
   Genes: WP_079727287.1

73. Pantothenate synthase (PANTS), EC 6.3.2.1
   Beta-Alanine + ATP + (R)-Pantoate => AMP + H+ + (R)-Pantothenate + Diphosphate  (cytosol)
   Genes: WP_079727841.1

74. Pantothenate kinase (PNTK), EC 2.7.1.33
   ATP + (R)-Pantothenate => D-4'-Phosphopantothenate + ADP + H+  (cytosol)
   Genes: WP_079728070.1 or WP_079728754.1

75. NAD diphosphatase (NADDP), EC 3.6.1.9
   H2O + NAD+ => AMP + 2 H+ + NMN  (cytosol)
   Genes: WP_079727238.1 or WP_079727378.1

76. NMN nucleosidase (NMNN), EC 3.2.2.14
   H2O + NMN => H+ + Nicotinamide + Alpha-D-Ribose 5-phosphate  (cytosol)

77. Nicotinamidase (NNAM), EC 3.5.1.19
   H2O + Nicotinamide => Nicotinate + Ammonium  (cytosol)
   Genes: WP_079726627.1 or WP_079728210.1

78. Nicotinic acid mononucleotide pyrophosphorylase (NAMNPP), EC 6.3.4.21
   ATP + H2O + Nicotinate + 5-Phospho-alpha-D-ribose 1-diphosphate => ADP + Nicotinate D-ribonucleotide + Phosphate + Diphosphate  (cytosol)
   Genes: WP_079727257.1

79. NAD kinase (NADK), EC 2.7.1.23
   ATP + NAD+ => ADP + H+ + NADP+  (cytosol)
   Genes: WP_079727848.1

80. NAD synthase (nh3) (NADS1), EC 6.3.1.5
   ATP + Deamino-NAD+ + Ammonium => AMP + H+ + NAD+ + Diphosphate  (cytosol)
   Genes: WP_079727391.1

81. Phosphopantothenoylcysteine decarboxylase (PPCDC), EC 4.1.1.36
   N-((R)-4-Phosphopantothenoyl)-L-cysteine + H+ => CO2 + Pantetheine 4'-phosphate  (cytosol)

82. Pantetheine-phosphate adenylyltransferase (PTPATi), EC 2.7.7.3
   ATP + H+ + Pantetheine 4'-phosphate => Dephospho-CoA + Diphosphate  (cytosol)
   Genes: WP_079727336.1

83. Dephospho-CoA kinase (DPCOAK), EC 2.7.1.24
   ATP + Dephospho-CoA => ADP + CoA + H+  (cytosol)
   Genes: WP_079727589.1

84. Ribosylnicotinamide kinase (RNMK), EC 2.7.1.22
   ATP + N Ribosylnicotinamide C11H15N2O5 => ADP + H+ + NMN  (cytosol)
   Genes: WP_079728867.1

85. (L-seryl)adenylate synthase (SERASr)
   ATP + H+ + L-Serine <=> Diphosphate + L-seryl-AMP  (cytosol)
   Genes: WP_079727471.1

86. Coproporphyrinogen oxidase (O2 required) (CPPPGO), EC 1.3.3.3
   Coproporphyrinogen III + 2 H+ + O2 => 2 CO2 + 2 H2O + Protoporphyrinogen IX  (cytosol)
   Genes: WP_079727446.1

87. Protoporphyrinogen oxidase (aerobic) (PPPGO), EC 1.3.3.4
   1.5 O2 + Protoporphyrinogen IX => 3 H2O + Protoporphyrin  (cytosol)
   Genes: WP_079726658.1 or WP_079728357.1

88. Ferrochelatase (FCLT), EC 4.99.1.1
   Fe2+ + Protoporphyrin => 2 H+ + Protoheme  (cytosol)
   Genes: WP_079726662.1

89. Glutamate-1-semialdehyde aminotransferase (G1SAT), EC 5.4.3.8
   L-Glutamate 1-semialdehyde <=> 5-Amino-4-oxopentanoate  (cytosol)
   Genes: WP_079727883.1

90. Porphobilinogen synthase (PPBNGS), EC 4.2.1.24
   2 5-Amino-4-oxopentanoate => H+ + 2 H2O + Porphobilinogen  (cytosol)
   Genes: WP_079726665.1

91. Hydroxymethylbilane synthase (HMBS), EC 4.3.1.8
   H2O + 4 Porphobilinogen => Hydroxymethylbilane + 4 Ammonium  (cytosol)
   Genes: WP_079726663.1

92. Uroporphyrinogen-III synthase (UPP3S), EC 4.2.1.75
   Hydroxymethylbilane => H2O + Uroporphyrinogen III  (cytosol)
   Genes: WP_079726664.1

93. Uroporphyrinogen decarboxylase (uroporphyrinogen III) (UPPDC1), EC 4.1.1.37
   4 H+ + Uroporphyrinogen III => 4 CO2 + Coproporphyrinogen III  (cytosol)
   Genes: WP_079726657.1

94. Glutamyl-tRNA reductase (GLUTRR), EC 1.2.1.70
   L-Glutamyl-tRNA(Glu) + H+ + NADPH => L-Glutamate 1-semialdehyde + NADP+ + TRNA (Glu)  (cytosol)
   Genes: WP_079726656.1

95. Glutamyl-tRNA synthetase (GLUTRS), EC 6.1.1.24
   ATP + L-Glutamate + TRNA (Glu) => AMP + L-Glutamyl-tRNA(Glu) + Diphosphate  (cytosol)

96. Hypothetical enyme (HYPOE), EC 3.1.3.74
   H2O + Pyridoxamine 5'-phosphate => Phosphate + Pyridoxamine  (cytosol)
   Genes: WP_077054807.1

97. Pyridoxamine kinase (PYDAMK), EC 2.7.1.35
   ATP + Pyridoxamine => ADP + H+ + Pyridoxamine 5'-phosphate  (cytosol)

Genes: WP_079728351.1, WP_079727968.1, WP_079728057.1, WP_079727520.1, WP_079727208.1, WP_079727142.1, WP_079727446.1, WP_079728540.1, WP_079727423.1, WP_079726888.1, WP_079728853.1, WP_079728219.1, WP_079728520.1, WP_079726895.1, WP_079728841.1, WP_077053200.1, WP_077053598.1, WP_079728529.1, WP_079727999.1, WP_079727589.1, WP_079727287.1, WP_079728372.1, WP_079727515.1, WP_079726616.1, WP_079726953.1, WP_079726468.1, WP_079726662.1, WP_079728488.1, WP_079726317.1, WP_079726352.1, WP_079727883.1, WP_079727157.1, WP_079726656.1, WP_079727183.1, WP_079728521.1, WP_079727551.1, WP_079727905.1, WP_079726663.1, WP_079726939.1, WP_079728519.1, WP_077054807.1, WP_079726893.1, WP_079728842.1, WP_077055397.1, WP_079727048.1, WP_079727238.1, WP_079727378.1, WP_079727848.1, WP_079727391.1, WP_079727257.1, WP_079726627.1, WP_079728210.1, WP_079727207.1, WP_079726886.1, WP_079727064.1, WP_079726891.1, WP_079727841.1, WP_079727991.1, WP_079726851.1, WP_079728070.1, WP_079728754.1, WP_079726665.1, WP_079726658.1, WP_079728357.1, WP_079727336.1, WP_079727209.1, WP_079727630.1, WP_079728216.1, WP_079728218.1, WP_079728867.1, WP_079727471.1, WP_079726887.1, WP_079726885.1, WP_079727333.1, WP_079726940.1, WP_079726664.1, WP_079726657.1